Heme O biosynthesis in Sphingopyxis witflariensis

Class: Porphyrin-containing compound metabolism. Proteins placed by automatic annotation (unreviewed entries).

Sub-pathway: heme O from protoheme
Step 1 of 1: heme o synthase (EC 2.5.1.141). Genes: ctaB (CDQ91_04380, A0A246K3A0)
  heme b + (2E,6E)-farnesyl diphosphate + H2O = Fe(II)-heme o + diphosphate [RHEA:28070]
